L-valine degradation I

Organism: Nelumbo nucifera
Source: SacredlotusCyc enzyme list, placed on PMN pathways by enzyme name (computationally predicted pathway/genome database)

Reaction steps:
1. L-valine + 2-oxoglutarate <=> L-glutamate + 3-methyl-2-oxobutanoate (EC 2.6.1.42; BRANCHED-CHAINAMINOTRANSFERVAL-RXN)
   no enzyme is linked to this step in the database
2. 3-methyl-2-oxobutanoate + coenzyme A + NAD+ => isobutanoyl-CoA + CO2 + NADH (EC 1.2.1.25; 1.2.1.25-RXN)
   no enzyme is linked to this step in the database
3. isobutanoyl-CoA + an oxidized electron-transfer flavoprotein + H+ => methylacrylyl-CoA + a reduced electron-transfer flavoprotein (EC 1.3.8.5; MEPROPCOA-FAD-RXN)
   no enzyme is linked to this step in the database
4. methylacrylyl-CoA + H2O => (S)-3-hydroxy-isobutanoyl-CoA (EC 4.2.1.17; METHYLACYLYLCOA-HYDROXY-RXN)
   no enzyme is linked to this step in the database
5. (S)-3-hydroxy-isobutanoyl-CoA + H2O => (S)-3-hydroxy-isobutanoate + H+ + coenzyme A (EC 3.1.2.4; 3-HYDROXYISOBUTYRYL-COA-HYDROLASE-RXN)
   enzyme: 3-hydroxyisobutyryl-CoA hydrolase, encoded by LOC104592273, LOC104610378, LOC104610751, LOC104602379, LOC104595250, LOC104606466, LOC104585938
6. (S)-3-hydroxy-isobutanoate + NAD+ => H+ + NADH + (S)-methylmalonate-semialdehyde (EC 1.1.1.31; 3-HYDROXYISOBUTYRATE-DEHYDROGENASE-RXN)
   enzyme: 3-hydroxyisobutyrate dehydrogenase, encoded by LOC104589227
7. (S)-methylmalonate-semialdehyde + coenzyme A + NAD+ + H2O => propanoyl-CoA + hydrogen carbonate + NADH + H+ (EC 1.2.1.27; RXN-11213)
   enzyme: methylmalonate-semialdehyde dehydrogenase, encoded by LOC104611960, LOC104606141
8. L-glutamate + (S)-methylmalonate-semialdehyde <=> 2-oxoglutarate + (S)-3-amino-2-methylpropanoate (EC 2.6.1.22; 2.6.1.22-RXN)
   no enzyme is linked to this step in the database
   follows step 6

Genes (10): LOC104592273, LOC104610378, LOC104610751, LOC104602379, LOC104595250, LOC104606466, LOC104585938, LOC104589227, LOC104611960, LOC104606141

Identifier: VALDEG-PWY
Pathway class: L-valine Degradation
Linked pathways: 3-methyl-2-oxobutanoate -> phosphopantothenate biosynthesis I
Evidence in the reference record: computational

Summary (from the reference record of this pathway):
In plants the branched-chain amino acids, leucine, isoleucine and valine, can be broken down. The end products of the catabolic pathways, acetyl-CoA, propionyl-CoA and acetoacetate, enter the TCA cycle to generate energy. The branched-chain amino acids promote their own degradations, but only during seed germination, senescence, or under sugar starvation. It suggests the degradation pathways provide alternative carbon sources for the plant during severe conditions. In addition, the branched-chain amino acids and their derived alpha-keto acids are cytotoxic. Thus the degradation pathways may be an important detoxification mechanism to prevent their build-up. Degradation of the three branched-chain amino acids shares the same enzymes for the initial steps. All the Arabidopsis enzymes for leucine degradation have been detected in mitochondria[PMID 14764908], suggesting a mitochondrial location of the pathway. A few later step enzymes for isoleucine and valine degradation were not detected in this organelle. Rather, they were found in peroxisomes. It is possible that the degradation of isoleucine and valine spans mitochondria and peroxisomes in Arabidopsis[PMID 14764908]. In some other plants including mung bean and sunflower, isolated peroxisomes can convert labeled branched-chain amino acids to propionyl- and acetyl-CoAs. It indicates peroxisomes could be the sole location of branched-chain amino acid degradation pathways in certain species[PMID 16666252, 16667190].
